# doxorubicin pharmacodynamics pathway

Organism: Chinchilla lanigera
Source: Rat Genome Database Pathway Ontology annotations
Evidence codes: ISO sequence orthology

The pathway of doxorubicin-target interaction and of the biochemical or physiological responses to drug. Doxorubicin is used as a chemotherapeutic agent for the treatment of many cancers. Its use is restricted by the serious cardiotoxic effects it exerts. Genetic variations can cause differences in the response of the organism to the drug.

Genes annotated directly (2):
- Top2a (DNA topoisomerase II alpha): ISO PMID:25895646
- Top2b (DNA topoisomerase II beta): ISO PMID:25895646

Identifier: PW:0001566
Parent terms: is a doxorubicin drug pathway
